Organism: Paenilisteria riparia FSL S10-1204. Proteins placed by automatic annotation (unreviewed entries).

Sub-pathway: D-ribose 5-phosphate from beta-D-ribopyranose
Step 2 of 2: ribokinase (EC 2.7.1.15). Genes: rbsK (PRIP_03333, W7D396)
  D-ribose + ATP = D-ribose 5-phosphate + ADP + H(+) [RHEA:13697]

Pathway: D-ribose degradation (carbohydrate metabolism) in Paenilisteria riparia FSL S10-1204.
